Organism: Toxostoma redivivum. Proteins placed by automatic annotation (unreviewed entries).

Member: small monomeric GTPase (EC 3.6.5.2). Genes: Rab40c (TOXRED_R12712, A0A7K5JBJ1)
  GTP + H2O = GDP + phosphate + H(+) [RHEA:19669]
Other members. Genes: Asb18 (TOXRED_R01305, A0A7K5IDR2), Klhl25 (TOXRED_R07865, A0A7K5IE05), Mkrn1 (TOXRED_R05534, A0A7K5IEI9), Siah1 (TOXRED_R03713, A0A7K5IFE9), March4 (TOXRED_R03252, A0A7K5IFT6), Mycbp2 (TOXRED_R10077, A0A7K5IG28), Rnf2 (TOXRED_R13105, A0A7K5IG71), Itch (TOXRED_R11407, A0A7K5IGI9), Hectd1 (TOXRED_R11433, A0A7K5IGT1), Ubr1 (TOXRED_R12049, A0A7K5IHI9), Prkn (TOXRED_R11647, A0A7K5IHJ4), Cul3 (TOXRED_R07639, A0A7K5IHS9), Rnf138 (TOXRED_R12983, A0A7K5IIU5), Spsb4 (TOXRED_R07646, A0A7K5IIV4), Asb12 (TOXRED_R11499, A0A7K5IJ90), Socs2 (TOXRED_R07137, A0A7K5IKF9), Crbn (TOXRED_R14770, A0A7K5IKT1), Mib1 (TOXRED_R06214, A0A7K5IKX3), Traf6 (TOXRED_R02072, A0A7K5IKZ2), Dtx3l_0 (TOXRED_R03103, A0A7K5IL45), Asb2 (TOXRED_R09087, A0A7K5ILY2), Ube4a (TOXRED_R00148, A0A7K5INB7), Ube4b (TOXRED_R10919, A0A7K5INF1), Spsb1 (TOXRED_R10925, A0A7K5INJ2), Mylip (TOXRED_R08245, A0A7K5INX4), Trip12 (TOXRED_R05796, A0A7K5IPC6), Asb5 (TOXRED_R03992, A0A7K5IPZ1), Siah2 (TOXRED_R11071, A0A7K5IQ70), Rnf43 (TOXRED_R07149, A0A7K5IQI8), Smurf2 (TOXRED_R03232, A0A7K5IQX8), Asb3 (TOXRED_R11952, A0A7K5IQZ7), Rnf146 (TOXRED_R08159, A0A7K5IR17), Cbl (TOXRED_R14536, A0A7K5IRD3), Rnf166 (TOXRED_R07714, A0A7K5IRU0), Rnf114 (TOXRED_R11314, A0A7K5IST7), Dtx2 (TOXRED_R04950, A0A7K5ISU2), Fbxo5 (TOXRED_R05687, A0A7K5IUB1), Asb11 (TOXRED_R06861, A0A7K5IUP1), Anapc16 (TOXRED_R14628, A0A7K5IV09), Asb9 (TOXRED_R06858, A0A7K5IV55), Klhl3 (TOXRED_R11101, A0A7K5IW13), Sh3rf3 (TOXRED_R10834, A0A7K5IWB7), Klhl36 (TOXRED_R02105, A0A7K5IWN8), Fbxo43 (TOXRED_R08739, A0A7K5IY12), Socs3 (TOXRED_R00218, A0A7K5IY54), March11 (TOXRED_R11522, A0A7K5IY76), Mib2 (TOXRED_R11037, A0A7K5IYH8), Spop (TOXRED_R08918, A0A7K5IYI1), Fbxo25 (TOXRED_R03842, A0A7K5IYL3), Tiparp (TOXRED_R10237, A0A7K5IYS0), Cblb (TOXRED_R01363, A0A7K5IYV1), Dtx3l_1 (TOXRED_R06250, A0A7K5IYX1), Fbxo31 (TOXRED_R05794, A0A7K5IYX5), Ltn1_0 (TOXRED_R07802, A0A7K5IZW5), Dtx4 (TOXRED_R06392, A0A7K5J051), Ltn1_1 (TOXRED_R07803, A0A7K5J0U2), Wsb1 (TOXRED_R12320, A0A7K5J117), Spsb3 (TOXRED_R05587, A0A7K5J174), Klhl15 (TOXRED_R02652, A0A7K5J195), Cul1 (TOXRED_R04484, A0A7K5J207), Cul4b (TOXRED_R03477, A0A7K5J216), Dcaf13 (TOXRED_R00778, A0A7K5J277), Asb8 (TOXRED_R07212, A0A7K5J299), Anapc2 (TOXRED_R12418, A0A7K5J2H1), Cbll1 (TOXRED_R08198, A0A7K5J2W4), Cish (TOXRED_R09397, A0A7K5J3C3), Siah3 (TOXRED_R05052, A0A7K5J3H0), Socs4 (TOXRED_R01662, A0A7K5J3Q9), Znrf3 (TOXRED_R10718, A0A7K5J403), Rnf20 (TOXRED_R10404, A0A7K5J4B5), Asb1 (TOXRED_R09546, A0A7K5J4H6), Uba6 (TOXRED_R06461, A0A7K5J5K9), Socs1_1 (TOXRED_R06780, A0A7K5J5R4), Kctd21 (TOXRED_R11405, A0A7K5J5V4), Fbxo32 (TOXRED_R05194, A0A7K5J619), Uhrf1 (TOXRED_R11536, A0A7K5J6E6), Rnf182_0 (TOXRED_R03129, A0A7K5J6J5), Neurl2 (TOXRED_R10579, A0A7K5J6L9), Sh3rf1 (TOXRED_R02429, A0A7K5J6U1), Dtx3 (TOXRED_R15232, A0A7K5J6Z8), Asb16 (TOXRED_R15289, A0A7K5J7W9), Ubr2 (TOXRED_R05703, A0A7K5J804), Nedd4 (TOXRED_R06699, A0A7K5J861), Nedd4l (TOXRED_R06852, A0A7K5J8A6), Socs6 (TOXRED_R10246, A0A7K5J8C5), Asb6 (TOXRED_R11008, A0A7K5J8H3), Wsb2 (TOXRED_R06051, A0A7K5J8L6), Smurf1 (TOXRED_R10952, A0A7K5J8Z2), Rnf152 (TOXRED_R03882, A0A7K5J9Y7), Anapc5 (TOXRED_R00353, A0A7K5JAS2), Asb14 (TOXRED_R12358, A0A7K5JB68), Uhrf2 (TOXRED_R07294, A0A7K5JBQ8), Rnf182_1 (TOXRED_R02357, A0A7K5JBZ5), Rad18 (TOXRED_R06940, A0A7K5JC09), Asb4 (TOXRED_R06448, A0A7K5JCB0), Asb10 (TOXRED_R10223, A0A7K5JD37), Ubac1 (TOXRED_R02145, A0A7K5JD89), Prpf19 (TOXRED_R13789, A0A7K5JDB6), Klhl17 (TOXRED_R05540, A0A7K5JDF6), Asb7 (TOXRED_R10942, A0A7K5JDV2), Rnf185 (TOXRED_R04596, A0A7K5JEB9), Cul4a (TOXRED_R06919, A0A7K5JEG0), Klhl21 (TOXRED_R01536, A0A7K5JFR3), Socs5 (TOXRED_R12363, A0A7K5JFU9), Klhl22 (TOXRED_R04610, A0A7K5JGB5)

Pathway: protein ubiquitination (protein modification) in Toxostoma redivivum.
